Peptidoglycan biosynthesis in Levilactobacillus brevis ATCC 367

Class: Cell wall biogenesis. Proteins placed by automatic annotation (unreviewed entries).

Member: UDP-N-acetylmuramoyl-L-alanine--D-glutamate ligase (EC 6.3.2.9). Genes: murD (LVIS_1450, Q03QH4)
  UDP-N-acetyl-alpha-D-muramoyl-L-alanine + D-glutamate + ATP = UDP-N-acetyl-alpha-D-muramoyl-L-alanyl-D-glutamate + ADP + phosphate + H(+) [RHEA:16429]
Member: UDP-N-acetylglucosamine 1-carboxyvinyltransferase (EC 2.5.1.7). Genes: murA (LVIS_1276, Q03QZ1), murA (LVIS_0494, Q03T20)
  phosphoenolpyruvate + UDP-N-acetyl-alpha-D-glucosamine = UDP-N-acetyl-3-O-(1-carboxyvinyl)-alpha-D-glucosamine + phosphate [RHEA:18681]
Member: UDP-N-acetylmuramoyl-tripeptide--D-alanyl-D-alanine ligase (EC 6.3.2.10). Genes: murF (LVIS_0503, Q03T11)
  D-alanyl-D-alanine + UDP-N-acetyl-alpha-D-muramoyl-L-alanyl-gamma-D-glutamyl-meso-2,6-diaminopimelate + ATP = UDP-N-acetyl-alpha-D-muramoyl-L-alanyl-gamma-D-glutamyl-meso-2,6-diaminopimeloyl-D-alanyl-D-alanine + ADP + phosphate + H(+) [RHEA:28374]
  UDP-N-acetyl-alpha-D-muramoyl-L-alanyl-gamma-D-glutamyl-L-lysine + D-alanyl-D-alanine + ATP = UDP-N-acetyl-alpha-D-muramoyl-L-alanyl-gamma-D-glutamyl-L-lysyl-D-alanyl-D-alanine + ADP + phosphate + H(+) [RHEA:16085]
Member: lipid II isoglutaminyl synthase (glutamine-hydrolyzing) (EC 6.3.5.13); glutaminase (EC 3.5.1.2). Genes: gatD (LVIS_1293, Q03QX4)
  beta-D-GlcNAc-(1->4)-Mur2Ac(oyl-L-Ala-gamma-D-Glu-L-Lys-D-Ala-D-Ala)-di-trans,octa-cis-undecaprenyl diphosphate + L-glutamine + ATP + H2O = beta-D-GlcNAc-(1->4)-Mur2Ac(oyl-L-Ala-D-isoglutaminyl-L-Lys-D-Ala-D-Ala)-di-trans,octa-cis-undecaprenyl diphosphate + L-glutamate + ADP + phosphate + H(+) [RHEA:57928]
  L-glutamine + H2O = L-glutamate + NH4(+) [RHEA:15889]
Member: lipid II isoglutaminyl synthase (glutamine-hydrolyzing) (EC 6.3.5.13). Genes: murT (LVIS_1292, Q03QX5)
  beta-D-GlcNAc-(1->4)-Mur2Ac(oyl-L-Ala-gamma-D-Glu-L-Lys-D-Ala-D-Ala)-di-trans,octa-cis-undecaprenyl diphosphate + L-glutamine + ATP + H2O = beta-D-GlcNAc-(1->4)-Mur2Ac(oyl-L-Ala-D-isoglutaminyl-L-Lys-D-Ala-D-Ala)-di-trans,octa-cis-undecaprenyl diphosphate + L-glutamate + ADP + phosphate + H(+) [RHEA:57928]
  beta-D-GlcNAc-(1->4)-Mur2Ac(oyl-L-Ala-gamma-D-Glu-L-Lys-D-Ala-D-Ala)-di-trans,octa-cis-undecaprenyl diphosphate + ATP = beta-D-GlcNAc-(1->4)-Mur2Ac(oyl-L-Ala-gamma-D-O-P-Glu-L-Lys-D-Ala-D-Ala)-di-trans,octa-cis-undecaprenyl diphosphate + ADP [RHEA:59488]
  beta-D-GlcNAc-(1->4)-Mur2Ac(oyl-L-Ala-gamma-D-O-P-Glu-L-Lys-D-Ala-D-Ala)-di-trans,octa-cis-undecaprenyl diphosphate + NH4(+) = beta-D-GlcNAc-(1->4)-Mur2Ac(oyl-L-Ala-D-isoglutaminyl-L-Lys-D-Ala-D-Ala)-di-trans,octa-cis-undecaprenyl diphosphate + phosphate + H(+) [RHEA:57932]
Other members. Genes: LVIS_2055 (Q03NW1), LVIS_1784 (Q03PM3), LVIS_0513 (Q03T01), murE (LVIS_0070, Q03U76)
